Peptidoglycan degradation in Siccibacter turicensis

Class: Cell wall degradation. Proteins placed by automatic annotation (unreviewed entries).

Member. Genes: mpaA (C7G83_09205, A0A2P8VLB5)
  L-alanyl-gamma-D-glutamyl-meso-2,6-diaminopimelate + H2O = L-alanyl-D-glutamate + meso-2,6-diaminopimelate [RHEA:28398]
